Tyrosine metabolism in Hirschia baltica ATCC 49814
Subsystem of EMBL GEMs Hirschia baltica ATCC 49814, a genome-scale metabolic model of Hirschia baltica ATCC 49814. It holds 6 reactions and 3 genes.
The model file names no subsystems; reactions are grouped by the subsystem or pathway that their identifiers have in BiGG, VMH, KEGG or MetaCyc, so a group may be only a fragment of its pathway.

1. 4 Hydroxyphenylpyruvateoxygen oxidoreductase, EC 1.13.11.27
   3-(4-Hydroxyphenyl)pyruvate + O2 => CO2 + Homogentisate  (cytosol)
   Genes: WP_015828488.1

2. Homogentisateoxygen 1 2 oxidoreductase  decyclizing, EC 1.13.11.5
   O2 + Homogentisate => H+ + 4 Maleylacetoacetate  (cytosol)

3. Maleylacetoacetate isomerase, EC 5.2.1.2
   4 Maleylacetoacetate => 4 Fumarylacetoacetate  (cytosol)
   Genes: WP_015828463.1

4. Fumarylacetoacetase, EC 3.7.1.2
   H2O + 4 Fumarylacetoacetate => Acetoacetate + Fumarate + H+  (cytosol)

5. 5 carboxymethyl 2 hydroxymuconate delta isomerase, EC 5.3.3.10
   5-Carboxymethyl-2-hydroxymuconate => 5-Carboxy-2-oxohept-3-enedioate  (cytosol)

6. 2-hydroxyhepta-2,4-diene-1,7-dioate isomerase
   2-Hydroxyhepta-2-4-dienedioate <=> 2-Oxohept-3-ene-1,7-dioate  (cytosol)
   Genes: WP_015828412.1

Genes: WP_015828488.1, WP_015828412.1, WP_015828463.1